Pathway: Vancomycin resistance - Streptomyces fagopyri
KEGG pathway sfy01502
Organism: Streptomyces fagopyri (Prokaryotes > Bacteria > Actinomycetota > Streptomyces)
Genes are placed on KEGG's reference pathway by orthology. The organism may not use every step.
Only part of this genome's gene assignments is listed here.
Class: Human Diseases > Drug resistance: antimicrobial

Interactions and regulation (reference wiring, genes placed by orthology)
  Vancomycin is linked to GFH48_02780 [vanSAc] (relation type not given).

Genes
  murF (GFH48_29510): UDP-N-acetylmuramoyl-tripeptide--D-alanyl-D-alanine ligase [K01929; EC 6.3.2.10]
  murG (GFH48_29530): UDP-N-acetylglucosamine--N-acetylmuramyl-(pentapeptide) pyrophosphoryl-undecaprenol N-acetylglucosamine transferase [K02563; EC 2.4.1.227]
  GFH48_02780: HAMP domain-containing protein [K18351; EC 2.7.13.3]
